# Cell cycle organisation > DNA replication > maturation > ribonuclease H2 complex > subunit B

Organism: Oryza sativa ssp. japonica
Source: MapMan bin assignment (PLAZA 5.0)

Genes assigned to this bin (1):
- LOC9266900 (uncharacterized LOC9266900)

Identifier: 13.2.4.1.2
Parent bin: Cell cycle organisation > DNA replication > maturation > ribonuclease H2 complex
